Organism: Platysternon megacephalum. Proteins placed by automatic annotation (unreviewed entries).

Member: cholesterol monooxygenase (side-chain-cleaving) (EC 1.14.15.6). Genes: DR999_PMT13419 (A0A4D9EB91)
  6 reduced [adrenodoxin] + cholesterol + 3 O2 + 6 H(+) = 4-methylpentanal + pregnenolone + 6 oxidized [adrenodoxin] + 4 H2O [RHEA:35739]

Pathway: C21-steroid hormone metabolism (lipid metabolism) in Platysternon megacephalum.
